# Two-component system - Rasiella rasia
KEGG pathway mgel02020
Organism: Rasiella rasia (Prokaryotes > Bacteria > Bacteroidota > Rasiella)
Genes are placed on KEGG's reference pathway by orthology. The organism may not use every step.
Only part of this genome's gene assignments is listed here.
Class: Environmental Information Processing > Signal transduction

## Interactions and regulation (reference wiring, genes placed by orthology)
Orthophosphate is linked to G5B37_07950 [phoR]/G5B37_14505 [phoR] (relation type not given).

## Genes
G5B37_02580: acetyl-CoA C-acyltransferase [K00626; EC 2.3.1.9]
G5B37_12430: alkaline phosphatase [K01077; EC 3.1.3.1]
wecB (G5B37_10160): UDP-N-acetylglucosamine 2-epimerase (non-hydrolysing) [K01791; EC 5.1.3.14]
G5B37_01435: hypothetical protein [K01991]
dnaA (G5B37_14370): chromosomal replication initiator protein [K02313]
wecC (G5B37_10165): UDP-N-acetyl-D-mannosaminuronic acid dehydrogenase [K02472; EC 1.1.1.336]
rpoN (G5B37_08845): RNA polymerase sigma-54 factor [K03092]
G5B37_07950: sensor histidine kinase [K07636; EC 2.7.13.3]
G5B37_14505: HAMP domain-containing histidine kinase [K07636; EC 2.7.13.3]
G5B37_02360: M15 family metallopeptidase [K08641; EC 3.4.13.22]
G5B37_08945: TolC family protein [K12340]
G5B37_08105: HAMP domain-containing histidine kinase [K13532; EC 2.7.13.3]
ccoN (G5B37_09165): cytochrome c oxidase cbb3-type subunit I/II [K15862; EC 7.1.1.9]
G5B37_14365: low molecular weight phosphotyrosine protein phosphatase [K25307; EC 3.1.3.48]
